Lipid metabolism > fatty acid biosynthesis > plastidial fatty acid synthase (ptFAS) system > ketoacyl-ACP reductase (KAR)
Lotus japonicus, MapMan bin assignment (PLAZA 5.0)

Identifier: 5.1.4.4
Parent bin: Lipid metabolism > fatty acid biosynthesis > plastidial fatty acid synthase (ptFAS) system

Genes assigned to this bin (2):
- Lj4g0003159
- Lj6g0005936
